# Biosynthesis of vancomycin group antibiotics - Pseudonocardia autotrophica
KEGG pathway paut01055
Organism: Pseudonocardia autotrophica (Prokaryotes > Bacteria > Actinomycetota > Pseudonocardia)
Derived from the reference map by orthology, which does not show that the pathway is active here.
Class: Metabolism > Metabolism of terpenoids and polyketides

## Reactions
- dTDP-glucose => dTDP-4-oxo-6-deoxy-D-glucose. dTDP-glucose <=> dTDP-4-oxo-6-deoxy-D-glucose + H2O (R06513, EC 4.2.1.46). Catalysed by dTDP-glucose 4,6-dehydratase: rfbB (Pdca_52880).
- 3,5-Dihydroxyphenylacetyl-CoA => 3,5-Dihydroxyphenylglyoxylate. 3,5-Dihydroxyphenylacetyl-CoA + Oxygen <=> 3,5-Dihydroxyphenylglyoxylate + CoA (R06624, EC 1.13.11.80). Catalysed by (3,5-dihydroxyphenyl)acetyl-CoA 1,2-dioxygenase: Pdca_29330.
